EMBL GEMs Caldanaerobacter subterraneus subsp tengcongensis MB4: Glutamate metabolism
Organism: Caldanaerobacter subterraneus subsp tengcongensis MB4
3 reactions and 5 genes.
The model file names no subsystems; reactions are grouped by the subsystem or pathway that their identifiers have in BiGG, VMH, KEGG or MetaCyc, so a group may be only a fragment of its pathway.

1. Glutamine synthetase (GLNS), EC 6.3.1.2
   ATP + L-Glutamate + Ammonium => ADP + L-Glutamine + H+ + Phosphate  (cytosol)
   Genes: WP_041587122.1

2. Glutamate synthase (NADPH) (GLUSy), EC 1.4.1.13
   2-Oxoglutarate + L-Glutamine + H+ + NADPH => 2 L-Glutamate + NADP+  (cytosol)
   Genes: WP_011025096.1 and WP_011025212.1

3. Glutamate dehydrogenase  NAD (GLUDxi), EC 1.4.1.4
   L-Glutamate + H2O + NAD+ => 2-Oxoglutarate + H+ + NADH + Ammonium  (cytosol)
   Genes: WP_009610260.1 or WP_041587148.1

Genes: WP_041587122.1, WP_009610260.1, WP_041587148.1, WP_011025096.1, WP_011025212.1